A KEGG organism pathway
Organism: Chondrinema litorale (Prokaryotes > Bacteria > Bacteroidota > Chondrinema)
Projected from a reference pathway through KEGG orthologs, so not all of it need apply to this organism.

Reactions:
* Sulfatide => Galactosylceramide. Sulfatide + H2O <=> Galactosylceramide + Sulfate (R04856, EC 3.1.6.1). Catalysed by arylsulfatase: OQ292_34620.
* Glucosylceramide => N-Acylsphingosine. Glucosylceramide + H2O <=> D-Glucose + N-Acylsphingosine (R01498, EC 3.2.1.45). Catalysed by glucosylceramidase: OQ292_26290.
* Lactosylceramide => Glucosylceramide. Lactosylceramide + H2O <=> Glucosylceramide + D-Galactose (R03355, EC 3.2.1.23). Catalysed by beta-galactosidase: OQ292_26505, OQ292_26580, OQ292_28065, OQ292_30895, OQ292_31725, OQ292_36745.
* Gangliotriaosylceramide-II3 sulfate => Lactosylceramide sulfate. Gangliotriaosylceramide-II3 sulfate + H2O <=> Lactosylceramide sulfate + N-Acetyl-D-galactosamine (R12963, EC 3.2.1.52). Catalysed by hexosaminidase: OQ292_21490, OQ292_22415, OQ292_27195, OQ292_30840, OQ292_35380.
* Globoside => alpha-D-Galactosyl-(1->4)-beta-D-galactosyl-(1->4)-beta-D-glucosyl-(1<->1)-ceramide. alpha-D-Galactosyl-(1->4)-beta-D-galactosyl-(1->4)-beta-D-glucosyl-(1<->1)-ceramide + N-Acetyl-D-galactosamine <=> Globoside + H2O (R04184, EC 3.2.1.52). Catalysed by hexosaminidase: OQ292_21490, OQ292_22415, OQ292_27195, OQ292_30840, OQ292_35380.
* N-Acetyl-D-galactosaminyl-(N-acetylneuraminyl)-D-galactosyl-D-glucosylceramide => GM3. N-Acetyl-D-galactosaminyl-(N-acetylneuraminyl)-D-galactosyl-D-glucosylceramide + H2O <=> GM3 + N-Acetyl-D-galactosamine (R04586, EC 3.2.1.52). Catalysed by hexosaminidase: OQ292_21490, OQ292_22415, OQ292_27195, OQ292_30840, OQ292_35380.
* GA2 => Lactosylceramide. GA2 + H2O <=> Lactosylceramide + N-Acetyl-D-galactosamine (R03492, EC 3.2.1.52). Catalysed by hexosaminidase: OQ292_21490, OQ292_22415, OQ292_27195, OQ292_30840, OQ292_35380.
* D-Glucosylsphingosine => Sphingosine. D-Glucosylsphingosine + H2O <=> D-Glucose + Sphingosine (R13178, EC 3.2.1.45). Catalysed by glucosylceramidase: OQ292_26290.

This pathway is Sphingolipid metabolism - Chondrinema litorale.
KEGG pathway clit00600
Class: Metabolism > Lipid metabolism
